Glycine, serine, alanine, and threonine metabolism in Vagococcus teuberi DSM 21459
Subsystem of EMBL GEMs Vagococcus teuberi DSM 21459, a genome-scale metabolic model of Vagococcus teuberi DSM 21459. It holds 3 reactions and 3 genes.
The model file names no subsystems; reactions are grouped by the subsystem or pathway that their identifiers have in BiGG, VMH, KEGG or MetaCyc, so a group may be only a fragment of its pathway.

1. HSDx, EC 1.1.1.3
   L-Homoserine + NAD+ ⇌ L-Aspartate 4-semialdehyde + H+ + NADH  (cytosol)
   Genes: WP_071456991.1

2. L-allo-Threonine Aldolase, EC 4.1.2.5
   L-Allo-threonine → Acetaldehyde + Glycine  (cytosol)
   Genes: WP_071457219.1

3. Threonine aldolase, EC 4.1.2.5
   L-Threonine → Acetaldehyde + Glycine  (cytosol)
   Genes: WP_071456665.1 or WP_071457219.1